Propanoate degradation in Actinocrispum wychmicini

Class: Organic acid metabolism. Proteins placed by automatic annotation (unreviewed entries).

Member: aconitate hydratase (EC 4.2.1.3). Genes: EV192_11032 (A0A4R2J479)
  citrate = D-threo-isocitrate [RHEA:10336]
Member: 3-isopropylmalate dehydratase (EC 4.2.1.33). Genes: leuC (EV192_106520, A0A4R2JS91)
  (2R,3S)-3-isopropylmalate = (2S)-2-isopropylmalate [RHEA:32287]
